# Escherichia coli O16:H48 PG20180173

Carbohydrate-active enzymes of this genome, by CAZy family (locus or protein name [GenBank protein]).
Taxonomy ID: 2605619
Lineage: cellular organisms; Bacteria; Pseudomonadati; Pseudomonadota; Gammaproteobacteria; Enterobacterales; Enterobacteriaceae; Escherichia; Escherichia coli
Glycoside Hydrolases (GH) in 47 proteins; GlycosylTransferases (GT) in 42 proteins; Carbohydrate Esterases (CE) in 6 proteins; Carbohydrate-Binding Modules (CBM) in 10 proteins

GH1
  FYA15_04085 [QEJ04906.1]
  FYA15_05025 [QEJ05076.1]
  FYA15_22600 [QEJ08225.1]
GH2
  FYA15_17530 [QEJ07335.1]
  FYA15_10565 (UidA) [QEJ06080.1]
  FYA15_03235 (EbgA) [QEJ04748.1]
GH3
  FYA15_07910 (BglX) [QEJ05607.1]
  FYA15_13295 (NagZ) [QEJ06564.1]
GH4
  FYA15_20600 (MelA) [QEJ07870.1]
  FYA15_09965 [QEJ05968.1]
GH8
  FYA15_00930 (BcsZ) [QEJ04316.1]
GH13
  FYA15_08970 (AmyA) [QEJ05784.1]
  FYA15_12185 [QEJ06368.1]
  FYA15_00705 (MalS) [QEJ04275.1]
  FYA15_19990 (TreC) [QEJ07755.1]
GH23
  FYA15_03780 (MltC) [QEJ08260.1]
  FYA15_05785 (MltF) [QEJ05206.1]
  FYA15_12840 (EmtA) [QEJ06478.1]
  FYA15_19190 (SltY) [QEJ07618.1]
GH23+CBM50+CBM50
  FYA15_18085 (MltD) [QEJ07418.1]
GH24
  FYA15_10900 [QEJ06139.1]
  FYA15_16455 [QEJ07138.1]
GH25
  FYA15_08060 [QEJ05635.1]
GH31
  FYA15_21820 (YihQ) [QEJ08091.1]
  FYA15_00250 (YicI) [QEJ04190.1]
GH37
  FYA15_00990 (TreF) [QEJ04328.1]
  FYA15_12820 [QEJ06474.1]
GH38
  FYA15_15560 (MngB) [QEJ06980.1]
GH43+CBM91
  FYA15_17725 [QEJ07359.1]
GH63
  FYA15_03215 [QEJ04744.1]
GH65
  FYA15_12150 (YcjT) [QEJ06361.1]
GH73
  FYA15_13420 (FlgJ) [QEJ06588.1]
GH77
  FYA15_01515 (MalQ) [QEJ04427.1]
GH102
  FYA15_04530 (MltA) [QEJ04983.1]
GH103
  FYA15_05100 (MltB) [QEJ05091.1]
GH104
  FYA15_15155 [QEJ06912.1]
GH186
  FYA15_13580 (MdoG) [QEJ08342.1]
  FYA15_11590 [QEJ06262.1]
GHnc
  FYA15_00710 [QEJ04276.1]
  FYA15_04310 [QEJ04945.1]
  FYA15_23725 [QEJ08585.1]
  FYA15_13345 (YceG) [QEJ06574.1]
GT2
  FYA15_00920 (BcsA) [QEJ04314.1]
  FYA15_08285 (WcaA) [QEJ05673.1]
  FYA15_07300 (ArnC) [QEJ05492.1]
  FYA15_08305 (WcaE) [QEJ05677.1]
  FYA15_13715 (PgaC) [QEJ06639.1]
  FYA15_13575 (MdoH) [QEJ06618.1]
  FYA15_17440 [QEJ07319.1]
  FYA15_00455 (WaaH) [QEJ04229.1]
GT4
  FYA15_00390 (WaaB) [QEJ04216.1]
  FYA15_08330 (WcaI) [QEJ05681.1]
  FYA15_00375 (RfaG) [QEJ04213.1]
  FYA15_08420 [QEJ05697.1]
  FYA15_08360 (WcaL) [QEJ05687.1]
GT5
  FYA15_01455 (GlgA) [QEJ04416.1]
GT8
  FYA15_00400 (RfaJ) [QEJ04218.1]
  FYA15_00395 (WaaO) [QEJ04217.1]
GT9
  FYA15_00430 (RfaF) [QEJ04224.1]
  FYA15_00425 (RfaC) [QEJ04223.1]
  FYA15_00370 (RfaQ) [QEJ04212.1]
  FYA15_00415 [QEJ04221.1]
GT19
  FYA15_18235 (LpxB) [QEJ07442.1]
GT20
  FYA15_09130 (OtsA) [QEJ05811.1]
GT26
  FYA15_22240 (RffM) [QEJ08163.1]
GT28
  FYA15_18690 (MurG) [QEJ07529.1]
GT30
  FYA15_00365 [QEJ04211.1]
GT35
  FYA15_01460 [QEJ04417.1]
  FYA15_01510 (MalP) [QEJ04426.1]
GT51
  FYA15_01615 (MrcA) [QEJ04447.1]
  FYA15_05980 (PbpC) [QEJ05244.1]
  FYA15_02585 (MtgA) [QEJ04625.1]
  FYA15_18405 (MrcB) [QEJ07474.1]
GT56
  FYA15_22250 (RffT) [QEJ08165.1]
GT73
  FYA15_00410 (WaaZ) [QEJ04220.1]
GT83
  FYA15_07285 (ArnT) [QEJ05489.1]
GT113
  FYA15_08410 (WbbI) [QEJ08289.1]
GT119
  FYA15_16040 (MrdB) [QEJ07060.1]
  FYA15_18695 (FtsW) [QEJ07530.1]
GT120
  FYA15_22245 (WzyE) [QEJ08164.1]
GT121
  FYA15_00420 [QEJ04222.1]
GT131
  FYA15_08405 (WzY) [QEJ05695.1]
GTnc
  FYA15_08295 (WcaC) [QEJ05675.1]
  FYA15_16375 (NrfB) [QEJ07124.1]
CE4+GH153
  FYA15_13710 (PgaB) [QEJ06638.1]
CE8
  FYA15_15350 [QEJ06947.1]
CE9
  FYA15_15850 (NagA) [QEJ07029.1]
CE11
  FYA15_18660 (LpxC) [QEJ07523.1]
CEnc
  FYA15_19620 [QEJ07694.1]
  FYA15_09970 (ChbG) [QEJ05969.1]
CBM5+CBM5+CBM5+CBM5+CBM5+GH18
  FYA15_01925 (ChiA) [QEJ04507.1]
CBM34+GH13
  FYA15_17245 (MalZ) [QEJ07284.1]
CBM48+GH13
  FYA15_01445 (GlgX) [QEJ04414.1]
  FYA15_01440 (GlgB) [QEJ04413.1]
CBM50
  FYA15_09330 (MepM) [QEJ05848.1]
  FYA15_04890 (NlpD) [QEJ05051.1]
  FYA15_04270 [QEJ04942.1]
  FYA15_05275 (KbP) [QEJ05120.1]